GDP-L-fucose biosynthesis via de novo pathway in Paracoccus aestuarii

Class: Nucleotide-sugar biosynthesis. Proteins placed by automatic annotation (unreviewed entries).

Sub-pathway: GDP-L-fucose from GDP-alpha-D-mannose
Step 2 of 2: GDP-L-fucose synthase (EC 1.1.1.271). Genes: fcl (D3P06_08510, A0A418ZWW3)
  GDP-beta-L-fucose + NADP(+) = GDP-4-dehydro-alpha-D-rhamnose + NADPH + H(+) [RHEA:18885]
